EMBL GEMs Dehalogenimonas formicexedens NSZ 14: Glycine and Serine Metabolism
Organism: Dehalogenimonas formicexedens NSZ 14
7 reactions and 4 genes.
The model file names no subsystems; reactions are grouped by the subsystem or pathway that their identifiers have in BiGG, VMH, KEGG or MetaCyc, so a group may be only a fragment of its pathway.

1. Alanine glyoxylate aminotransferase  irreversible (AGTi), EC 2.6.1.44
   L-Alanine + Glyoxylate <-> Glycine + Pyruvate  (cytosol)
   Genes: WP_076003997.1

2. Glycine hydroxymethyltransferase, reversible (GHMT2r), EC 2.1.2.1
   L-Serine + 5,6,7,8-Tetrahydrofolate <-> Glycine + H2O + 5,10-Methylenetetrahydrofolate  (cytosol)
   Genes: WP_076004482.1

3. D-serine dehydrogenase (DSERDHr)
   NADP+ + D-Serine <-> 2-Aminomalonate semialdehyde + H+ + NADPH  (cytosol)
   Genes: WP_099092357.1

4. L-serine dehydrogenase (LSERDHr), EC 1.1.1.276
   NADP+ + L-Serine <-> 2-Aminomalonate semialdehyde + H+ + NADPH  (cytosol)
   Genes: WP_099092357.1

5. Phosphoglycerate dehydrogenase (PGCD), EC 1.1.1.95
   3-Phospho-D-glycerate + NAD+ -> 3-Phosphohydroxypyruvate + H+ + NADH  (cytosol)
   Genes: WP_076003998.1

6. Phosphoserine transaminase (PSERT), EC 2.6.1.52
   3-Phosphohydroxypyruvate + L-Glutamate -> 2-Oxoglutarate + O-Phospho-L-serine  (cytosol)

7. L-threonine dehydrogenase (THRD), EC 1.1.1.103
   NAD+ + L-Threonine -> L-2-Amino-3-oxobutanoate + H+ + NADH  (cytosol)